A KEGG organism pathway
Organism: Mucilaginibacter celer (Prokaryotes > Bacteria > Bacteroidota > Mucilaginibacter)
The steps and any description are KEGG's general ones. This genome's genes are matched to them by orthology.

## Interactions and regulation (reference wiring, genes placed by orthology)
- HYN43_020515 [nagZ] indirectly inhibits HYN43_010450 [blaI] group (HYN43_010450 [blaI], HYN43_014825 [blaI], HYN43_006880 [blaI], HYN43_005080 [blaI], HYN43_026905 [blaI], HYN43_000190 [blaI]).
- HYN43_010450 [blaI] group represses expression of HYN43_028440 [penP].
- HYN43_028440 [penP] inhibits beta-Lactam antibiotics.
- beta-Lactam antibiotics inhibits HYN43_012805 [mrcA]/HYN43_027560 [mrcA], mrdA, HYN43_018690 [ftsI] and the complex of HYN43_023410 [acrB] + HYN43_012700 [acrA] group (HYN43_012700 [acrA], HYN43_009875 [acrA], HYN43_023405 [acrA], HYN43_016785 [acrA]) + HYN43_026975 [tolC] group (HYN43_026975 [tolC], HYN43_005820 [tolC], HYN43_022115 [tolC], HYN43_010010 [tolC], HYN43_005645 [tolC], HYN43_023415 [tolC], HYN43_015285 [tolC], HYN43_002995 [tolC], HYN43_004655 [tolC], HYN43_022225 [tolC], HYN43_016775 [tolC], HYN43_023705 [tolC], HYN43_009885 [oprM], HYN43_003040 [oprM], HYN43_012690 [oprM]).
- beta-Lactam antibiotics activates HYN43_010445 [blaR1] group (HYN43_010445 [blaR1], HYN43_000185 [blaR1], HYN43_006875 [blaR1], HYN43_026910 [blaR1], HYN43_005075 [blaR1], HYN43_014820 [blaR1]).
- HYN43_010445 [blaR1] group inhibits HYN43_010450 [blaI] group.

## Genes
- HYN43_020515: glycoside hydrolase family 3 [K01207; EC 3.2.1.52]
- HYN43_010445: M56 family metallopeptidase [K02172]
- HYN43_000185: hypothetical protein [K02172]
- HYN43_006875: M56 family peptidase [K02172]
- HYN43_026910: TonB family protein [K02172]
- HYN43_005075: hypothetical protein [K02172]
- HYN43_014820: hypothetical protein [K02172]
- HYN43_010450: BlaI/MecI/CopY family transcriptional regulator [K02171]
- HYN43_014825: BlaI/MecI/CopY family transcriptional regulator [K02171]
- HYN43_006880: BlaI/MecI/CopY family transcriptional regulator [K02171]
- HYN43_005080: BlaI/MecI/CopY family transcriptional regulator [K02171]
- HYN43_026905: BlaI/MecI/CopY family transcriptional regulator [K02171]
- HYN43_000190: BlaI/MecI/CopY family transcriptional regulator [K02171]
- HYN43_028440: serine hydrolase [K17836; EC 3.5.2.6]
- HYN43_012700: efflux RND transporter periplasmic adaptor subunit [K03585]
- HYN43_009875: efflux RND transporter periplasmic adaptor subunit [K03585]
- HYN43_023405: efflux RND transporter periplasmic adaptor subunit [K03585]
- HYN43_016785: efflux RND transporter periplasmic adaptor subunit [K03585]
- HYN43_023410: efflux RND transporter permease subunit [K18138]
- HYN43_009885: efflux transporter outer membrane subunit [K18139]
- HYN43_003040: efflux transporter outer membrane subunit [K18139]
- HYN43_012690: efflux transporter outer membrane subunit [K18139]
- HYN43_026975: TolC family protein [K12340]
- HYN43_005820: TolC family protein [K12340]
- HYN43_022115: TolC family protein [K12340]
- HYN43_010010: TolC family protein [K12340]
- HYN43_005645: TolC family protein [K12340]
- HYN43_023415: TolC family protein [K12340]
- HYN43_015285: TolC family protein [K12340]
- HYN43_002995: TolC family protein [K12340]
- HYN43_004655: TolC family protein [K12340]
- HYN43_022225: TolC family protein [K12340]
- HYN43_016775: TolC family protein [K12340]
- HYN43_023705: TolC family protein [K12340]
- HYN43_012805: penicillin-binding protein [K05366; EC 2.4.99.28, 3.4.16.4]
- HYN43_027560: penicillin-binding protein [K05366; EC 2.4.99.28, 3.4.16.4]
- mrdA (HYN43_028625): penicillin-binding protein 2 [K05515; EC 3.4.16.4]
- HYN43_018690: PASTA domain-containing protein [K03587; EC 3.4.16.4]

Name of this pathway: beta-Lactam resistance - Mucilaginibacter celer
KEGG pathway muh01501
Class: Human Diseases > Drug resistance: antimicrobial

The beta-lactam antibiotics are the most widely used group of antibiotics, which exert their effect by interfering with the structural crosslinking of peptidoglycans in bacterial cell walls. Over the past decades, a rapid increase in the number of beta-lactam-resistant clinical isolates is observed. Bacterial resistance to beta-lactam antibiotics can be achieved by any of the following strategies: producing inactivating enzymes called beta-lactamases, altering the beta-lactam targets of penicillin-binding proteins (PBPs), reducing transport of beta-lactams into the periplasmic space via changes in porins, and using the mechanisms for exclusion of beta-lactams by way of efflux pumps. Resistance may result from intrinsic properties of organisms, through gene mutations, and through plasmid- and transposon-specified genes.

## Modules complete in this genome
- beta-Lactam resistance, Bla system (M00627)
